Organism: Hipposideros armiger. Proteins placed by automatic annotation (unreviewed entries).

Member: very-long-chain 3-oxoacyl-CoA synthase (EC 2.3.1.199). Genes: ELOVL2 (A0A8B7QL60), ELOVL3 (A0A8B7QVM9)
  a very-long-chain acyl-CoA + malonyl-CoA + H(+) = a very-long-chain 3-oxoacyl-CoA + CO2 + CoA [RHEA:32727]
Member: very-long-chain 3-oxoacyl-CoA synthase (EC 2.3.1.199). Genes: ELOVL5 (A0A8B7TEW6)
  a very-long-chain acyl-CoA + malonyl-CoA + H(+) = a very-long-chain 3-oxoacyl-CoA + CO2 + CoA [RHEA:32727]
  (5Z,8Z,11Z,14Z)-eicosatetraenoyl-CoA + malonyl-CoA + H(+) = (7Z,10Z,13Z,16Z)-3-oxodocosatetraenoyl-CoA + CO2 + CoA [RHEA:36475]
  (9Z,12Z)-octadecadienoyl-CoA + malonyl-CoA + H(+) = (11Z,14Z)-3-oxoicosa-11,14-dienoyl-CoA + CO2 + CoA [RHEA:36503]
  (9Z,12Z,15Z)-octadecatrienoyl-CoA + malonyl-CoA + H(+) = (11Z,14Z,17Z)-3-oxoeicosatrienoyl-CoA + CO2 + CoA [RHEA:36523]
  (9Z)-octadecenoyl-CoA + malonyl-CoA + H(+) = 3-oxo-(11Z)-eicosenoyl-CoA + CO2 + CoA [RHEA:36511]
  (9Z)-hexadecenoyl-CoA + malonyl-CoA + H(+) = 3-oxo-(11Z)-octadecenoyl-CoA + CO2 + CoA [RHEA:39675]
  (6Z,9Z,12Z,15Z)-octadecatetraenoyl-CoA + malonyl-CoA + H(+) = 3-oxo-(8Z,11Z,14Z,17Z)-eicosatetraenoyl-CoA + CO2 + CoA [RHEA:35391]
  (11Z)-octadecenoyl-CoA + malonyl-CoA + H(+) = 3-oxo-(13Z)-eicosenoyl-CoA + CO2 + CoA [RHEA:39679]
  (6Z,9Z,12Z)-octadecatrienoyl-CoA + malonyl-CoA + H(+) = 3-oxo-(8Z,11Z,14Z)-eicosatrienoyl-CoA + CO2 + CoA [RHEA:35379]
Member: acyl-CoA (8-3)-desaturase (EC 1.14.19.44). Genes: LOC109390020 (A0A8B7SHZ7)
  (8Z,11Z,14Z,17Z)-eicosatetraenoyl-CoA + 2 Fe(II)-[cytochrome b5] + O2 + 2 H(+) = (5Z,8Z,11Z,14Z,17Z)-eicosapentaenoyl-CoA + 2 Fe(III)-[cytochrome b5] + 2 H2O [RHEA:46420]
  (8Z,11Z,14Z)-eicosatrienoyl-CoA + 2 Fe(II)-[cytochrome b5] + O2 + 2 H(+) = (5Z,8Z,11Z,14Z)-eicosatetraenoyl-CoA + 2 Fe(III)-[cytochrome b5] + 2 H2O [RHEA:46424]
  (11E)-octadecenoyl-CoA + 2 Fe(II)-[cytochrome b5] + O2 + 2 H(+) = (5Z,11E)-octadecadienoyl-CoA + 2 Fe(III)-[cytochrome b5] + 2 H2O [RHEA:46060]
Member: acyl-CoA 6-desaturase (EC 1.14.19.3). Genes: FADS2 (A0A8B7SFT2)
  (9Z,12Z)-octadecadienoyl-CoA + 2 Fe(II)-[cytochrome b5] + O2 + 2 H(+) = (6Z,9Z,12Z)-octadecatrienoyl-CoA + 2 Fe(III)-[cytochrome b5] + 2 H2O [RHEA:47140]
  (9Z,12Z,15Z)-octadecatrienoyl-CoA + 2 Fe(II)-[cytochrome b5] + O2 + 2 H(+) = (6Z,9Z,12Z,15Z)-octadecatetraenoyl-CoA + 2 Fe(III)-[cytochrome b5] + 2 H2O [RHEA:47144]
  (11Z,14Z,17Z)-eicosatrienoyl-CoA + 2 Fe(II)-[cytochrome b5] + O2 + 2 H(+) = (8Z,11Z,14Z,17Z)-eicosatetraenoyl-CoA + 2 Fe(III)-[cytochrome b5] + 2 H2O [RHEA:39571]
  (11Z,14Z)-eicosadienoyl-CoA + 2 Fe(II)-[cytochrome b5] + O2 + 2 H(+) = (8Z,11Z,14Z)-eicosatrienoyl-CoA + 2 Fe(III)-[cytochrome b5] + 2 H2O [RHEA:39567]
  (9Z,12Z,15Z,18Z,21Z)-tetracosapentaenoyl-CoA + 2 Fe(II)-[cytochrome b5] + O2 + 2 H(+) = (6Z,9Z,12Z,15Z,18Z,21Z)-tetracosahexaenoyl-CoA + 2 Fe(III)-[cytochrome b5] + 2 H2O [RHEA:36999]
  (11E)-octadecenoyl-CoA + 2 Fe(II)-[cytochrome b5] + O2 + 2 H(+) = (6Z,11E)-octadecadienoyl-CoA + 2 Fe(III)-[cytochrome b5] + 2 H2O [RHEA:46064]
Other members. Genes: LOC109371604 (A0A8B7PTL8), FADS3 (A0A8B7SG21)

Pathway: polyunsaturated fatty acid biosynthesis (lipid metabolism) in Hipposideros armiger.
